Protein biosynthesis > ribosome biogenesis > large ribosomal subunit (LSU) > LSU processome > pre-60S ribosomal subunit nuclear assembly > assembly factor (NOP4)
Erigeron canadensis, MapMan bin assignment (PLAZA 5.0)

Identifier: 17.1.2.2.1.2
Parent bin: Protein biosynthesis > ribosome biogenesis > large ribosomal subunit (LSU) > LSU processome > pre-60S ribosomal subunit nuclear assembly

Genes assigned to this bin (1):
- ECA236G4812
